# Protein translocation > nucleus > nucleocytoplasmic transport > nuclear pore complex (NPC) > central subcomplex

Organism: Triticum turgidum
Source: MapMan bin assignment (PLAZA 5.0)

Protein translocation > nucleus > nucleocytoplasmic transport > nuclear pore complex (NPC) > central subcomplex > nucleoporin (NUP98) (6):
TRITD3Av1G079610, TRITD4Av1G139900, TRITD3Bv1G085800, TRITD4Bv1G060170, TRITD1Av1G021360, TRITD1Bv1G024410

Protein translocation > nucleus > nucleocytoplasmic transport > nuclear pore complex (NPC) > central subcomplex > nucleoporin (NUP62) (2):
TRITD3Av1G221680 TRITD3Bv1G208100

Protein translocation > nucleus > nucleocytoplasmic transport > nuclear pore complex (NPC) > central subcomplex > nucleoporin (NUP58) (2):
TRITD5Av1G147620, TRITD5Bv1G137180

Protein translocation > nucleus > nucleocytoplasmic transport > nuclear pore complex (NPC) > central subcomplex > nucleoporin (NUP54) (2):
TRITD2Bv1G099740, TRITD2Av1G124160

Protein translocation > nucleus > nucleocytoplasmic transport > nuclear pore complex (NPC) > central subcomplex > nucleoporin (NUP35) (5):
TRITD1Av1G198320, TRITD1Bv1G187960, TRITD3Av1G181940, TRITD3Bv1G058850, TRITD3Bv1G162260

Identifier: 23.5.1.1.6
Parent bin: Protein translocation > nucleus > nucleocytoplasmic transport > nuclear pore complex (NPC)
Child terms with annotated genes: Protein translocation > nucleus > nucleocytoplasmic transport > nuclear pore complex (NPC) > central subcomplex > nucleoporin (NUP98) (6); Protein translocation > nucleus > nucleocytoplasmic transport > nuclear pore complex (NPC) > central subcomplex > nucleoporin (NUP62) (2); Protein translocation > nucleus > nucleocytoplasmic transport > nuclear pore complex (NPC) > central subcomplex > nucleoporin (NUP58) (2); Protein translocation > nucleus > nucleocytoplasmic transport > nuclear pore complex (NPC) > central subcomplex > nucleoporin (NUP54) (2); Protein translocation > nucleus > nucleocytoplasmic transport > nuclear pore complex (NPC) > central subcomplex > nucleoporin (NUP35) (5)
